Pyridoxal 5'-phosphate salvage in Lachnellula hyalina

Class: Cofactor metabolism. Proteins placed by automatic annotation (unreviewed entries).

Other members. Genes: LHYA1_G005757 (A0A8H8QYZ6)
